MapMan bin: Protein biosynthesis > ribosome biogenesis > small ribosomal subunit (SSU) > SSU proteome > component RPS18
Species: Setaria italica
Database: MapMan bin assignment (PLAZA 5.0)
Identifier: 17.1.3.1.20
Parent bin: Protein biosynthesis > ribosome biogenesis > small ribosomal subunit (SSU) > SSU proteome

Genes assigned to this bin (2):
- Seita.2G048400
- Seita.5G053700
